Pathway: Styrene degradation - Serratia sarumanii
KEGG pathway ssar00643
Organism: Serratia sarumanii (Prokaryotes > Bacteria > Enterobacteria > Serratia)
Derived from the reference map by orthology, which does not show that the pathway is active here.
Only part of this genome's gene assignments is listed here.
Class: Metabolism > Xenobiotics biodegradation and metabolism

Reactions
  4-Maleylacetoacetate <=> 4-Fumarylacetoacetate (R03181, EC 5.2.1.2). Catalysed by maleylacetoacetate isomerase: maiA (SSARUM_003224).
  Acrylamide => Acrylic acid. Acrylic acid + Ammonia <=> Acrylamide + H2O (R05551, EC 3.5.1.4). Catalysed by amidase: SSARUM_004582.
  Phenylacetaldehyde => Phenylacetic acid. Phenylacetaldehyde + NAD+ + H2O <=> Phenylacetic acid + NADH + H+ (R02536, EC 1.2.1.39). Catalysed by phenylacetaldehyde dehydrogenase: SSARUM_000879.
  2-Phenylacetamide => Phenylacetic acid. 2-Phenylacetamide + H2O <=> Phenylacetic acid + Ammonia (R02540, EC 3.5.1.4). Catalysed by amidase: SSARUM_004582.
